Organism: Hordeum vulgare
Source: MapMan bin assignment (PLAZA 5.0)

UBP deubiquitinase activities (24):
Horvu_MOREX_1H01G220500, Horvu_MOREX_1H01G609600, Horvu_MOREX_2H01G148600, Horvu_MOREX_2H01G355800, Horvu_MOREX_2H01G359500, Horvu_MOREX_2H01G449200, Horvu_MOREX_2H01G475500, Horvu_MOREX_2H01G710700, Horvu_MOREX_3H01G292400, Horvu_MOREX_3H01G454500, Horvu_MOREX_4H01G216300, Horvu_MOREX_4H01G218400, Horvu_MOREX_4H01G411700, Horvu_MOREX_4H01G459400, Horvu_MOREX_5H01G035200, Horvu_MOREX_5H01G186300, Horvu_MOREX_5H01G404100, Horvu_MOREX_5H01G445600, Horvu_MOREX_6H01G277500, Horvu_MOREX_6H01G299500, Horvu_MOREX_7H01G166000, Horvu_MOREX_7H01G318900, Horvu_MOREX_7H01G377400, Horvu_MOREX_7H01G668100

OTU deubiquitinase activities (15):
Horvu_MOREX_2H01G429500, Horvu_MOREX_4H01G335500, Horvu_MOREX_2H01G762700, Horvu_MOREX_5H01G750000, Horvu_MOREX_6H01G581800, Horvu_MOREX_3H01G552300, Horvu_MOREX_5H01G486600, Horvu_MOREX_5H01G109100, Horvu_MOREX_2H01G439400, Horvu_MOREX_5H01G424800, Horvu_MOREX_6H01G179900, Horvu_MOREX_5H01G633300, Horvu_MOREX_7H01G334200, Horvu_MOREX_7H01G640500, Horvu_MOREX_6H01G188100

UCH deubiquitinase activities (6):
Horvu_MOREX_2H01G569600, Horvu_MOREX_2H01G733000, Horvu_MOREX_6H01G194900, Horvu_MOREX_6H01G369000, Horvu_MOREX_6H01G525800, Horvu_MOREX_6H01G589000

MapMan bin: Protein homeostasis > ubiquitin-proteasome system > ubiquitin-fold protein deconjugation > ubiquitin deconjugation
Identifier: 19.2.3.1
Parent bin: Protein homeostasis > ubiquitin-proteasome system > ubiquitin-fold protein deconjugation
Child terms with annotated genes: Protein homeostasis > ubiquitin-proteasome system > ubiquitin-fold protein deconjugation > ubiquitin deconjugation > UBP deubiquitinase activities (24); Protein homeostasis > ubiquitin-proteasome system > ubiquitin-fold protein deconjugation > ubiquitin deconjugation > OTU deubiquitinase activities (15); Protein homeostasis > ubiquitin-proteasome system > ubiquitin-fold protein deconjugation > ubiquitin deconjugation > UCH deubiquitinase activities (6)
